L-arginine degradation via AST pathway in Xenorhabdus vietnamensis

Class: Amino-acid degradation. Proteins placed by automatic annotation (unreviewed entries).

Sub-pathway: L-glutamate and succinate from L-arginine
Step 2 of 5: N-succinylarginine dihydrolase (EC 3.5.3.23). Genes: astB (Xvie_01100, A0A1Y2SEQ1)
  N(2)-succinyl-L-arginine + 2 H2O + 2 H(+) = N(2)-succinyl-L-ornithine + 2 NH4(+) + CO2 [RHEA:19533]
Step 4 of 5: succinylglutamate-semialdehyde dehydrogenase (EC 1.2.1.71). Genes: astD (Xvie_01099, A0A1Y2SEQ7)
  N-succinyl-L-glutamate 5-semialdehyde + NAD(+) + H2O = N-succinyl-L-glutamate + NADH + 2 H(+) [RHEA:10812]
Step 5 of 5: succinylglutamate desuccinylase (EC 3.5.1.96). Genes: astE (Xvie_01101, A0A1Y2SI52)
  N-succinyl-L-glutamate + H2O = L-glutamate + succinate [RHEA:15169]
